Pathway: Cornified envelope formation - Cryptococcus bacillisporus
KEGG pathway cbas04382
Organism: Cryptococcus bacillisporus (Eukaryotes > Fungi > Basidiomycetes > Tremellomycetes)
Genes are placed on KEGG's reference pathway by orthology. The organism may not use every step.
Class: Organismal Systems > Development and regeneration

[Genes]
- I312_100974 (91981022): serine palmitoyltransferase [K00654; EC 2.3.1.50]
- I312_101659 (91981707): serine palmitoyltransferase [K00654; EC 2.3.1.50]
- I312_105777 (91985822): ceramide glucosyltransferase [K00720; EC 2.4.1.80]
- I312_106070 (91986114): serine/threonine-protein phosphatase 2A regulatory subunit A [K03456]
- I312_103989 (91984034): serine/threonine-protein phosphatase 2A regulatory subunit B [K04354]
- I312_104531 (91984576): serine/threonine-protein phosphatase 2A catalytic subunit [K04382; EC 3.1.3.16]
- I312_104716 (91984761): 3-dehydrosphinganine reductase [K04708; EC 1.1.1.102]
- I312_105832 (91985877): serine/threonine-protein phosphatase 2A regulatory subunit B' [K11584]
